A KEGG organism pathway
Organism: Candidatus Sulfurimonas baltica (Prokaryotes > Bacteria > Campylobacterota > Sulfurimonas)
The steps and any description are KEGG's general ones. This genome's genes are matched to them by orthology.

Reaction sequence 1 (genes listed for only part of it):
(1) D-Mannose => D-Mannose 6-phosphate. Reaction R01326. No gene is listed for this step.
(2) D-Mannose 6-phosphate <=> D-Mannose 1-phosphate (R01818, EC 5.4.2.8). Catalysed by phosphomannomutase / phosphoglucomutase: HUE88_09445; mannose-1-phosphate guanylyltransferase / phosphomannomutase: HUE88_11960.
(3) D-Mannose 1-phosphate => GDP-mannose. GTP + D-Mannose 1-phosphate <=> Diphosphate + GDP-mannose (R00885, EC 2.7.7.13). Catalysed by mannose-1-phosphate guanylyltransferase / phosphomannomutase: HUE88_11960.

Further reactions:
D-Fructose 6-phosphate => D-Fructose 1,6-bisphosphate. ATP + D-Fructose 6-phosphate <=> ADP + D-Fructose 1,6-bisphosphate (R00756, EC 2.7.1.11). Catalysed by 6-phosphofructokinase 1: HUE88_11970.
D-Fructose 1,6-bisphosphate => D-Fructose 6-phosphate. D-Fructose 1,6-bisphosphate + H2O <=> D-Fructose 6-phosphate + Orthophosphate (R00762, EC 3.1.3.11). Catalysed by fructose-1,6-bisphosphatase I: HUE88_06385.
D-Fructose 1,6-bisphosphate <=> D-Glyceraldehyde 3-phosphate. D-Fructose 1,6-bisphosphate <=> Glycerone phosphate + D-Glyceraldehyde 3-phosphate (R01068, EC 4.1.2.13). Catalysed by fructose-bisphosphate aldolase, class II: fbaA (HUE88_10430).
D-Glyceraldehyde 3-phosphate <=> Glycerone phosphate (R01015, EC 5.3.1.1). Catalysed by triosephosphate isomerase (TIM): HUE88_01725.
D-Fructose 1-phosphate <=> Glycerone phosphate + D-Glyceraldehyde (R02568, EC 4.1.2.13). Catalysed by fructose-bisphosphate aldolase, class II: fbaA.
L-Fuculose 1-phosphate => (S)-Lactaldehyde + Glycerone phosphate. L-Fuculose 1-phosphate <=> Glycerone phosphate + (S)-Lactaldehyde (R02262, EC 4.1.2.17). Catalysed by L-fuculose-phosphate aldolase: HUE88_04105.
D-Allose 6-phosphate <=> D-Allulose 6-phosphate (R09030, EC 5.3.1.6). Catalysed by ribose 5-phosphate isomerase B: rpiB (HUE88_05255).

The pathway described above: Fructose and mannose metabolism - Candidatus Sulfurimonas baltica
KEGG pathway sbal00051
Class: Metabolism > Carbohydrate metabolism
